Chlorella Ohadii GEM (fayazsoleymani/c_ohadii_GEM): vitamin E biosynthesis (tocopherols)
Organism: Chlorella ohadii
7 reactions and 6 genes.
The model file names no subsystems; reactions are grouped by the subsystem or pathway that their identifiers have in BiGG, VMH, KEGG or MetaCyc, so a group may be only a fragment of its pathway.

- 2-methyl-6-phytyl-1,4-benzoquinol [chloroplast] + S-adenosyl-L-methionine [chloroplast] + 0.000335334 prot_KAI7844106.1 [0] => 2,3-dimethyl-6-phytyl-1,4-benzoquinol [chloroplast] + S-adenosyl-L-homocysteine [chloroplast] + H+ [chloroplast]. 2-methyl-6-phytyl-1,4-benzoquinone methyltransferase;2-methyl-6-phytyl-1,4-benzoquinol methyltransferase (EC 2.1.1.295), encoded by KAI7837904.1.
- 2-methyl-6-phytyl-1,4-benzoquinol [cytoplasm] + 0.000172903 prot_KAI7836381.1 [0] => delta-tocopherol [cytoplasm]. delta-tocopherol cyclase;2-methyl-6-phytyl-1,4-benzoquinone cyclase (EC 5.5.1.24), encoded by KAI7840314.1.
- delta-tocopherol [cytoplasm] + S-adenosyl-L-methionine [cytoplasm] + 0.000235297 prot_KAI7843038.1 [0] => S-adenosyl-L-homocysteine [cytoplasm] + beta-tocopherol [cytoplasm] + H+ [cytoplasm]. delta-tocopherol methyltransferase (EC 2.1.1.95), encoded by KAI7842419.1.
- oxygen [cytoplasm] + 3-(4-hydroxyphenyl)pyruvate [cytoplasm] => pmet_4-HYDROXYPHENYLPYRUVATE-DIOXYGENASE-RXN [0]. 4-hydroxyphenylpyruvate dioxygenase (EC 1.13.11.27), encoded by KAI7838946.1 or KAI7838945.1.
- 2,3-dimethyl-6-phytyl-1,4-benzoquinol [cytoplasm] + 0.000144621 prot_KAI7845624.1 [0] => gamma-tocopherol [cytoplasm]. gamma-tocopherol cyclase;2,3-dimethyl-6-phytyl-1,4-benzoquinone cyclase (EC 5.5.1.24), encoded by KAI7840314.1.
- gamma-tocopherol [cytoplasm] + S-adenosyl-L-methionine [cytoplasm] + 0.000249731 prot_KAI7846343.1 [0] => S-adenosyl-L-homocysteine [cytoplasm] + H+ [cytoplasm] + alpha-tocopherol [cytoplasm]. gamma-tocopherol methyltransferase (EC 2.1.1.95), encoded by KAI7842419.1.
- homogentisate [thylakoidPlastid] + H+ [thylakoidPlastid] + phytyl diphosphate [thylakoidPlastid] + 0.000225494 prot_KAI7838277.1 [0] => diphosphate [thylakoidPlastid] + CO2 [thylakoidPlastid] + 2-methyl-6-phytyl-1,4-benzoquinol [thylakoidPlastid]. homogentisate phytyltransferase (EC 2.5.1.115), encoded by KAI7843132.1.